A KEGG organism pathway
Organism: Acholeplasma hippikon (Prokaryotes > Bacteria > Mycoplasmatota > Acholeplasma)
Projected from a reference pathway through KEGG orthologs, so not all of it need apply to this organism.
Only part of this genome's gene assignments is listed here.

## Reaction sequence 1
1. Glycine + Lipoylprotein <=> [Protein]-S8-aminomethyldihydrolipoyllysine + CO2 (R03425, EC 1.4.4.2). Catalysed by glycine cleavage system P protein (glycine dehydrogenase) subunit 1: gcvPA (NCTC10172_00629); glycine cleavage system P protein (glycine dehydrogenase) subunit 2: gcvPB (NCTC10172_00630).
2. [Protein]-S8-aminomethyldihydrolipoyllysine + Tetrahydrofolate <=> Dihydrolipoylprotein + 5,10-Methylenetetrahydrofolate + Ammonia (R04125, EC 2.1.2.10). Catalysed by glycine cleavage system T protein (aminomethyltransferase): gcvT (NCTC10172_00627).
3. Dihydrolipoylprotein => Lipoylprotein. Dihydrolipoylprotein + NAD+ <=> Lipoylprotein + NADH + H+ (R03815, EC 1.8.1.4). Catalysed by dihydrolipoyl dehydrogenase: pdhD (NCTC10172_01170).
4. From the substrate of step 2: Glycine + Tetrahydrofolate => Ammonia + 5,10-Methylenetetrahydrofolate. Glycine + Tetrahydrofolate + NAD+ <=> 5,10-Methylenetetrahydrofolate + Ammonia + CO2 + NADH + H+ (R01221, EC 1.4.1.27). Catalysed by glycine cleavage system P protein (glycine dehydrogenase) subunit 1: gcvPA; glycine cleavage system P protein (glycine dehydrogenase) subunit 2: gcvPB; dihydrolipoyl dehydrogenase: pdhD; glycine cleavage system T protein (aminomethyltransferase): gcvT; glycine cleavage system H protein: gcvH (NCTC10172_00628).

## Further reactions
* Glycine <=> L-Serine. 5,10-Methylenetetrahydrofolate + Glycine + H2O <=> Tetrahydrofolate + L-Serine (R00945, EC 2.1.2.1). Catalysed by glycine hydroxymethyltransferase: glyA (NCTC10172_01049).
* L-Serine => Pyruvate. L-Serine <=> Pyruvate + Ammonia (R00220, EC 4.3.1.17). Catalysed by L-serine dehydratase: sdaA (NCTC10172_00849).
* 2-Phospho-D-glycerate <=> 3-Phospho-D-glycerate (R01518, EC 5.4.2.11, 5.4.2.12). Catalysed by 2,3-bisphosphoglycerate-dependent phosphoglycerate mutase: NCTC10172_00087; 2,3-bisphosphoglycerate-independent phosphoglycerate mutase: pgm (NCTC10172_00624).

This pathway is Glycine, serine and threonine metabolism - Acholeplasma hippikon.
KEGG pathway ahk00260
Class: Metabolism > Amino acid metabolism

## Modules complete in this genome
* Glycine cleavage system (M00621)
